# Biotin metabolism - Cetobacterium somerae
KEGG pathway csom00780
Organism: Cetobacterium somerae (Prokaryotes > Bacteria > Fusobacteriota > Cetobacterium)
Genes are placed on KEGG's reference pathway by orthology. The organism may not use every step.
Class: Metabolism > Metabolism of cofactors and vitamins

Biotin biosynthesis, pimeloyl-ACP/CoA => biotin (module M00123, complete in this genome):
1. Pimeloyl-[acyl-carrier protein] => 8-Amino-7-oxononanoate. Pimeloyl-[acyl-carrier protein] + L-Alanine <=> 8-Amino-7-oxononanoate + Acyl-carrier protein + CO2 (R10124, EC 2.3.1.47). Catalysed by 8-amino-7-oxononanoate synthase: MKD34_02280.
2. New starting compound: Pimeloyl-CoA => 8-Amino-7-oxononanoate. Pimeloyl-CoA + L-Alanine <=> 8-Amino-7-oxononanoate + CoA + CO2 (R03210, EC 2.3.1.47). Catalysed by 8-amino-7-oxononanoate synthase: MKD34_02280.
3. 8-Amino-7-oxononanoate => 7,8-Diaminononanoate. S-Adenosyl-L-methionine + 8-Amino-7-oxononanoate <=> S-Adenosyl-4-methylthio-2-oxobutanoate + 7,8-Diaminononanoate (R03231, EC 2.6.1.62). Catalysed by adenosylmethionine---8-amino-7-oxononanoate aminotransferase: bioA (MKD34_00140).
4. 7,8-Diaminononanoate => Dethiobiotin. ATP + 7,8-Diaminononanoate + CO2 <=> ADP + Orthophosphate + Dethiobiotin (R03182, EC 6.3.3.3). Catalysed by dethiobiotin synthetase: bioD (MKD34_01985).
5. Dethiobiotin => Biotin. Dethiobiotin + Sulfur donor + 2 S-Adenosyl-L-methionine + 2 e- + 2 H+ <=> Biotin + 2 L-Methionine + 2 5'-Deoxyadenosine (R01078, EC 2.8.1.6). Catalysed by biotin synthase: bioB (MKD34_01990), hydE (MKD34_10700).

Pimeloyl-ACP biosynthesis, BioC-BioH pathway, malonyl-ACP => pimeloyl-ACP (module M00572, partly present):
1. Malonyl-[acyl-carrier protein] => Malonyl-[acp] methyl ester. S-Adenosyl-L-methionine + Malonyl-[acyl-carrier protein] <=> S-Adenosyl-L-homocysteine + Malonyl-[acp] methyl ester (R09543, EC 2.1.1.197). Catalysed by malonyl-CoA O-methyltransferase: MKD34_02270.
2. Malonyl-[acp] methyl ester => 3-Ketoglutaryl-[acp] methyl ester. Malonyl-[acp] methyl ester + Malonyl-[acyl-carrier protein] <=> 3-Ketoglutaryl-[acp] methyl ester + CO2 + Acyl-carrier protein (R10115, EC 2.3.1.179). Catalysed by 3-oxoacyl-[acyl-carrier-protein] synthase II: fabF (MKD34_01910).
3. 3-Ketoglutaryl-[acp] methyl ester => 3-Hydroxyglutaryl-[acp] methyl ester. 3-Ketoglutaryl-[acp] methyl ester + NADPH + H+ <=> 3-Hydroxyglutaryl-[acp] methyl ester + NADP+ (R10116, EC 1.1.1.100). Catalysed by 3-oxoacyl-[acyl-carrier protein] reductase: fabG (MKD34_02905), MKD34_13640.
4. 3-Hydroxyglutaryl-[acp] methyl ester => Enoylglutaryl-[acp] methyl ester. 3-Hydroxyglutaryl-[acp] methyl ester <=> Enoylglutaryl-[acp] methyl ester + H2O (R10117, EC 4.2.1.59). Catalysed by 3-hydroxyacyl-[acyl-carrier-protein] dehydratase: fabZ (MKD34_05400).
5. Enoylglutaryl-[acp] methyl ester => Glutaryl-[acp] methyl ester. Reaction R10118. No gene is listed for this step.
6. Glutaryl-[acp] methyl ester => 3-Ketopimeloyl-[acp] methyl ester. Glutaryl-[acp] methyl ester + Malonyl-[acyl-carrier protein] <=> 3-Ketopimeloyl-[acp] methyl ester + CO2 + Acyl-carrier protein (R10119, EC 2.3.1.179). Catalysed by 3-oxoacyl-[acyl-carrier-protein] synthase II: fabF.
7. 3-Ketopimeloyl-[acp] methyl ester => 3-Hydroxypimeloyl-[acp] methyl ester. 3-Ketopimeloyl-[acp] methyl ester + NADPH + H+ <=> 3-Hydroxypimeloyl-[acp] methyl ester + NADP+ (R10120, EC 1.1.1.100). Catalysed by 3-oxoacyl-[acyl-carrier protein] reductase: fabG, MKD34_13640.
8. 3-Hydroxypimeloyl-[acp] methyl ester => Enoylpimeloyl-[acp] methyl ester. 3-Hydroxypimeloyl-[acp] methyl ester <=> Enoylpimeloyl-[acp] methyl ester + H2O (R10121, EC 4.2.1.59). Catalysed by 3-hydroxyacyl-[acyl-carrier-protein] dehydratase: fabZ.
9. Enoylpimeloyl-[acp] methyl ester => Pimeloyl-[acyl-carrier protein] methyl ester. Reaction R10122. No gene is listed for this step.
10. Pimeloyl-[acyl-carrier protein] methyl ester => Pimeloyl-[acyl-carrier protein]. Pimeloyl-[acyl-carrier protein] methyl ester + H2O <=> Pimeloyl-[acyl-carrier protein] + Methanol (R09725, EC 3.1.1.85). Catalysed by pimeloyl-[acyl-carrier protein] methyl ester esterase: MKD34_02275.

Further reactions:
8-Amino-7-(carboxyamino)nonanoate => Dethiobiotin. 8-Amino-7-(carboxyamino)nonanoate + ATP <=> Dethiobiotin + ADP + Orthophosphate (R12934, EC 6.3.3.3). Catalysed by dethiobiotin synthetase: bioD.
Biotin => Biotinyl-5'-AMP. ATP + Biotin <=> Diphosphate + Biotinyl-5'-AMP (R01074, EC 6.3.4.15). Catalysed by BirA family transcriptional regulator, biotin operon repressor / biotin---[acetyl-CoA-carboxylase] ligase: MKD34_08180, MKD34_10145.
Biotinyl-5'-AMP => Holo-[carboxylase]. Biotinyl-5'-AMP + Apo-[carboxylase] <=> AMP + Holo-[carboxylase] (R05145, EC 6.3.4.15). Catalysed by BirA family transcriptional regulator, biotin operon repressor / biotin---[acetyl-CoA-carboxylase] ligase: MKD34_08180, MKD34_10145.

Modules complete in this genome:
Biotin biosynthesis, pimeloyl-ACP/CoA => biotin (M00123)
